1,6-anhydro-N-acetylmuramate degradation in Thermoflavimicrobium dichotomicum

Class: Amino-sugar metabolism. Proteins placed by automatic annotation (unreviewed entries).

Member: anhydro-N-acetylmuramic acid kinase (EC 2.7.1.170). Genes: anmK (SAMN05421852_11112, A0A1I3RS39)
  1,6-anhydro-N-acetyl-beta-muramate + ATP + H2O = N-acetyl-D-muramate 6-phosphate + ADP + H(+) [RHEA:24952]
